Clusters of the STRING functional association network
Organism: Corchorus olitorius

Mixed, incl. PTM/DIR17-like, Tudor domain, and DESIGUAL/Modifying wall lignin-1/2: COLO4_35772, COLO4_30860, COLO4_23265, COLO4_18825, COLO4_17541, COLO4_16745, COLO4_11138, COLO4_10307, COLO4_09546, COLO4_09458
Mixed, incl. Protein of unknown function DUF761, plant, and Terpene synthase, metal-binding domain: COLO4_35772, COLO4_30860, COLO4_23265, COLO4_17541, COLO4_09458
Mixed, incl. Protein IN CHLOROPLAST ATPASE BIOGENESIS, and Proline-rich nuclear receptor coactivator motif: COLO4_33613, COLO4_32629, COLO4_24069, COLO4_18922, COLO4_17867, COLO4_12726
Mediator complex, and Protein TRACHEARY ELEMENT DIFFERENTIATION-RELATED 6/7: COLO4_37709, COLO4_37210, COLO4_35773, COLO4_32439, COLO4_32440, MED11, COLO4_31502, COLO4_31495, COLO4_31168, COLO4_30880, MED9, COLO4_29919, COLO4_29579, COLO4_28143, COLO4_27264, MED4, COLO4_23333, COLO4_18371, COLO4_17660, COLO4_14510, COLO4_12713, COLO4_12436, COLO4_11973, COLO4_09571, COLO4_09143, COLO4_06562, COLO4_06328, COLO4_06329, MED17, COLO4_05779, COLO4_04768
Mediator complex: COLO4_32439, COLO4_32440, COLO4_31502, COLO4_31495, COLO4_31168, COLO4_29919, COLO4_29579, COLO4_28143, COLO4_27264, COLO4_23333, COLO4_18371, COLO4_17660, COLO4_12713, COLO4_09143, COLO4_06328, COLO4_06329, MED17
Positive regulation of carbohydrate metabolic process, and Mediator complex, subunit Med19, metazoa: COLO4_32439, COLO4_32440, COLO4_31502, COLO4_31495, COLO4_31168, COLO4_29919, COLO4_29579, COLO4_17660, COLO4_06328, COLO4_06329
Positive regulation of carbohydrate metabolic process, and Mediator complex, subunit Med19, metazoa: COLO4_32439, COLO4_31495, COLO4_29919, COLO4_06328, COLO4_06329
Mixed, incl. Mediator complex, subunit Med17, and Mediator of RNA polymerase II transcription subunit 33A/B: COLO4_28143, COLO4_23333, COLO4_12713, COLO4_09143, MED17
Mixed, incl. Protein TRACHEARY ELEMENT DIFFERENTIATION-RELATED 6/7, and RNA splicing, via endonucleolytic cleavage and ligation: COLO4_37709, COLO4_37210, COLO4_35773, COLO4_30880, COLO4_14510, COLO4_12436, COLO4_11973, COLO4_09571, COLO4_06562, COLO4_04768
Mixed, incl. RNA splicing, via endonucleolytic cleavage and ligation, and NADH dehydrogenase complex assembly: COLO4_37709, COLO4_12436, COLO4_09571, COLO4_06562, COLO4_04768
Mixed, incl. Protein kinase inhibitor activity, and Protein of unknown function DUF4079: COLO4_36301, COLO4_36086, COLO4_32872, COLO4_30200, COLO4_29113, COLO4_26947, COLO4_21933, COLO4_21843, COLO4_21009, COLO4_18500, COLO4_14454, COLO4_13497, COLO4_12535, COLO4_11020
Mixed, incl. Cilium assembly, and Iron storage: COLO4_36301, COLO4_36086, COLO4_30200, COLO4_21933, COLO4_21843
Protein kinase inhibitor activity: COLO4_32872, COLO4_29113, COLO4_18500, COLO4_12535, COLO4_11020
Mixed, incl. Domain X, and Nonaspanin (TM9SF): COLO4_36756, COLO4_35758, COLO4_33914, COLO4_29330, COLO4_27631, COLO4_25054, COLO4_24378, COLO4_21446, COLO4_19999, COLO4_19884, COLO4_18952, COLO4_17129, COLO4_14147, COLO4_12422, COLO4_12168, COLO4_11765, COLO4_11764, COLO4_10306
Mixed, incl. Domain X, and DNA repair RAD52-like protein: COLO4_35758, COLO4_33914, COLO4_29330, COLO4_27631, COLO4_25054, COLO4_24378, COLO4_21446, COLO4_19999, COLO4_19884, COLO4_17129, COLO4_12168
Mixed, incl. Domain X, and Nonaspanin (TM9SF): COLO4_35758, COLO4_27631, COLO4_21446, COLO4_19999, COLO4_19884, COLO4_17129
Mixed, incl. Phosphatase complex, and Serine/threonine-specific protein phosphatase/bis(5-nucleosyl)-tetraphosphatase: COLO4_38314, COLO4_38112, COLO4_36262, COLO4_35007, COLO4_34947, COLO4_34775, COLO4_34651, COLO4_32561, COLO4_31509, COLO4_31508, COLO4_30613, COLO4_30614, COLO4_30092, COLO4_29793, COLO4_29720, COLO4_29394, COLO4_26924, COLO4_26824, COLO4_25925, COLO4_25405, COLO4_24685, COLO4_24570, COLO4_24051, COLO4_23599, COLO4_23600, COLO4_22069, COLO4_21857, COLO4_21040, COLO4_18595, COLO4_18324, COLO4_16771, COLO4_16237, COLO4_16260, COLO4_15889, COLO4_15492, COLO4_13908, COLO4_13442, COLO4_13058, COLO4_12412, COLO4_12056, COLO4_12032, COLO4_11309, COLO4_11148, COLO4_10945, COLO4_10550, COLO4_09743, COLO4_09374, COLO4_08050, COLO4_08049, COLO4_07894, COLO4_07741, COLO4_06978, COLO4_06977, COLO4_06632, COLO4_06633, COLO4_06631, COLO4_03665, COLO4_03491, COLO4_02014
Mostly uncharacterized, incl. GTPase effector domain, and NOP protein chaperone 1: COLO4_38481, COLO4_37152, COLO4_31867, COLO4_30921, COLO4_29926, COLO4_29925, COLO4_29503, COLO4_29516, COLO4_28237, COLO4_28133, COLO4_27963, COLO4_27268, COLO4_26735, COLO4_26627, COLO4_26434, COLO4_26446, COLO4_25832, COLO4_25368, COLO4_23894, COLO4_22824, COLO4_21708, COLO4_21461, COLO4_20681, COLO4_20311, COLO4_20146, COLO4_19638, COLO4_19656, COLO4_18892, COLO4_18365, COLO4_17806, COLO4_17099, COLO4_16748, COLO4_16737, COLO4_16709, COLO4_16396, COLO4_15268, COLO4_14814, COLO4_14552, COLO4_13904, COLO4_13985, COLO4_12985, COLO4_12459, COLO4_11958, COLO4_11718, COLO4_11329, COLO4_10687, COLO4_09954, COLO4_09741, COLO4_08515, COLO4_08291, COLO4_07808, COLO4_07508, COLO4_07506, COLO4_07004, COLO4_06647, COLO4_06649, COLO4_06064, COLO4_05796, COLO4_05044
Mostly uncharacterized, incl. GTPase effector domain, and NOP protein chaperone 1: COLO4_38481, COLO4_37152, COLO4_31867, COLO4_30921, COLO4_29926, COLO4_29925, COLO4_29503, COLO4_29516, COLO4_28237, COLO4_28133, COLO4_27963, COLO4_27268, COLO4_26735, COLO4_26627, COLO4_26434, COLO4_26446, COLO4_25832, COLO4_25368, COLO4_23894, COLO4_22824, COLO4_21461, COLO4_20681, COLO4_20146, COLO4_19638, COLO4_19656, COLO4_18892, COLO4_18365, COLO4_17806, COLO4_17099, COLO4_16737, COLO4_16709, COLO4_16396, COLO4_15268, COLO4_14814, COLO4_13904, COLO4_13985, COLO4_12985, COLO4_11718, COLO4_10687, COLO4_09954, COLO4_08515, COLO4_08291, COLO4_07808, COLO4_07508, COLO4_07506, COLO4_07004, COLO4_06647, COLO4_06649, COLO4_06064, COLO4_05796
Mostly uncharacterized, incl. GTPase effector domain, and Floral meristem determinacy: COLO4_38481, COLO4_37152, COLO4_31867, COLO4_30921, COLO4_29926, COLO4_29925, COLO4_29503, COLO4_29516, COLO4_28237, COLO4_28133, COLO4_27963, COLO4_27268, COLO4_26434, COLO4_26446, COLO4_25368, COLO4_23894, COLO4_22824, COLO4_21461, COLO4_20681, COLO4_19638, COLO4_19656, COLO4_18892, COLO4_18365, COLO4_17806, COLO4_17099, COLO4_16737, COLO4_16709, COLO4_16396, COLO4_15268, COLO4_14814, COLO4_13904, COLO4_13985, COLO4_12985, COLO4_11718, COLO4_10687, COLO4_09954, COLO4_08515, COLO4_08291, COLO4_07808, COLO4_07508, COLO4_07506, COLO4_07004, COLO4_06647, COLO4_06649, COLO4_05796
Mostly uncharacterized, incl. Dynamin GTPase effector domain, and Floral meristem determinacy: COLO4_38481, COLO4_37152, COLO4_31867, COLO4_30921, COLO4_29926, COLO4_29503, COLO4_28133, COLO4_27268, COLO4_26434, COLO4_26446, COLO4_25368, COLO4_22824, COLO4_20681, COLO4_19638, COLO4_19656, COLO4_18365, COLO4_17806, COLO4_16737, COLO4_16709, COLO4_16396, COLO4_15268, COLO4_14814, COLO4_13904, COLO4_13985, COLO4_12985, COLO4_11718, COLO4_10687, COLO4_09954, COLO4_08515, COLO4_08291, COLO4_07808, COLO4_07508, COLO4_07506, COLO4_07004, COLO4_06647, COLO4_05796
Mostly uncharacterized, incl. NOP protein chaperone 1, and GATA transcription factor 26/27: COLO4_38481, COLO4_37152, COLO4_30921, COLO4_29503, COLO4_28133, COLO4_26434, COLO4_26446, COLO4_25368, COLO4_20681, COLO4_19638, COLO4_19656, COLO4_18365, COLO4_17806, COLO4_16737, COLO4_15268, COLO4_14814, COLO4_13985, COLO4_11718, COLO4_09954, COLO4_08515, COLO4_08291, COLO4_07508, COLO4_07506, COLO4_07004, COLO4_06647, COLO4_05796
Mostly uncharacterized, incl. Centrosome, and Dynamin GTPase effector domain: COLO4_38481, COLO4_37152, COLO4_30921, COLO4_29503, COLO4_28133, COLO4_26434, COLO4_20681, COLO4_19656, COLO4_18365, COLO4_14814, COLO4_09954, COLO4_08515, COLO4_08291, COLO4_06647, COLO4_05796
Mixed, incl. Centrosome, and Dynamin GTPase effector domain: COLO4_37152, COLO4_30921, COLO4_29503, COLO4_20681, COLO4_18365, COLO4_14814, COLO4_09954, COLO4_08291, COLO4_06647, COLO4_05796
Mixed, incl. Dynamin GTPase effector domain, and WD repeat-containing protein WDR44/Dgr2: COLO4_30921, COLO4_29503, COLO4_18365, COLO4_14814, COLO4_06647
Mixed, incl. Phosphatase complex, and Serine/threonine-specific protein phosphatase/bis(5-nucleosyl)-tetraphosphatase: COLO4_38314, COLO4_38112, COLO4_36262, COLO4_35007, COLO4_34947, COLO4_34775, COLO4_34651, COLO4_32561, COLO4_31509, COLO4_31508, COLO4_30613, COLO4_30614, COLO4_30092, COLO4_29793, COLO4_29720, COLO4_29394, COLO4_26924, COLO4_26824, COLO4_25925, COLO4_25405, COLO4_24685, COLO4_24570, COLO4_24051, COLO4_23599, COLO4_23600, COLO4_22069, COLO4_21857, COLO4_21040, COLO4_18595, COLO4_18324, COLO4_16771, COLO4_16237, COLO4_16260, COLO4_15889, COLO4_15492, COLO4_13908, COLO4_13442, COLO4_13058, COLO4_12412, COLO4_12056, COLO4_12032, COLO4_11309, COLO4_11148, COLO4_10945, COLO4_09743, COLO4_09374, COLO4_08050, COLO4_08049, COLO4_07894, COLO4_07741, COLO4_06978, COLO4_03665, COLO4_03491, COLO4_02014
Mixed, incl. GATA transcription factor 26/27, and SAWADEE domain: COLO4_26446, COLO4_25368, COLO4_19638, COLO4_16737, COLO4_15268, COLO4_11718, COLO4_07508, COLO4_07506
Phosphatase complex, and Serine/threonine-specific protein phosphatase/bis(5-nucleosyl)-tetraphosphatase: COLO4_38314, COLO4_38112, COLO4_36262, COLO4_35007, COLO4_34947, COLO4_34775, COLO4_34651, COLO4_32561, COLO4_30613, COLO4_30614, COLO4_30092, COLO4_29793, COLO4_29720, COLO4_29394, COLO4_26924, COLO4_26824, COLO4_25925, COLO4_25405, COLO4_24685, COLO4_24570, COLO4_24051, COLO4_23599, COLO4_23600, COLO4_21857, COLO4_21040, COLO4_18595, COLO4_18324, COLO4_16771, COLO4_16237, COLO4_16260, COLO4_15889, COLO4_15492, COLO4_13908, COLO4_13442, COLO4_13058, COLO4_12412, COLO4_12056, COLO4_12032, COLO4_11309, COLO4_11148, COLO4_09743, COLO4_09374, COLO4_08050, COLO4_08049, COLO4_07894, COLO4_07741, COLO4_03665, COLO4_03491, COLO4_02014
Mixed, incl. Signal peptidase complex subunit 1, and Dynamin GTPase effector domain: COLO4_16709, COLO4_16396, COLO4_12985, COLO4_10687, COLO4_07808
Magnesium-dependent protein serine/threonine phosphatase complex, and Serine/threonine-specific protein phosphatase/bis(5-nucleosyl)-tetraphosphatase: COLO4_38314, COLO4_38112, COLO4_36262, COLO4_35007, COLO4_34947, COLO4_34775, COLO4_34651, COLO4_30613, COLO4_30614, COLO4_30092, COLO4_29793, COLO4_29394, COLO4_26924, COLO4_25405, COLO4_24685, COLO4_24570, COLO4_24051, COLO4_23599, COLO4_23600, COLO4_21857, COLO4_21040, COLO4_16771, COLO4_16237, COLO4_16260, COLO4_15889, COLO4_15492, COLO4_13908, COLO4_13442, COLO4_12412, COLO4_12032, COLO4_09743, COLO4_09374, COLO4_08050, COLO4_08049, COLO4_07894, COLO4_07741, COLO4_03665, COLO4_03491, COLO4_02014
Mixed, incl. Tapetum determinant 1, and Dynamin GTPase effector domain: COLO4_28237, COLO4_23894, COLO4_21461, COLO4_18892, COLO4_17099, COLO4_06649
Mixed, incl. Yae1-like, and NOP protein chaperone 1: COLO4_26735, COLO4_26627, COLO4_25832, COLO4_20146, COLO4_06064
Mixed, incl. p53 and DNA damage-regulated protein 1, and MIS12/MIND type complex: COLO4_16748, COLO4_14552, COLO4_12459, COLO4_09741, COLO4_05044
Magnesium-dependent protein serine/threonine phosphatase complex, and ERK/MAPK targets: COLO4_38314, COLO4_38112, COLO4_36262, COLO4_35007, COLO4_34947, COLO4_34651, COLO4_30613, COLO4_30614, COLO4_30092, COLO4_29394, COLO4_26924, COLO4_25405, COLO4_24685, COLO4_24570, COLO4_24051, COLO4_23599, COLO4_23600, COLO4_21857, COLO4_21040, COLO4_16771, COLO4_15889, COLO4_15492, COLO4_13908, COLO4_13442, COLO4_12412, COLO4_12032, COLO4_09743, COLO4_09374, COLO4_08050, COLO4_08049, COLO4_07894, COLO4_07741, COLO4_03665
Mixed, incl. Seed dormancy control, and Zinc finger C2H2-type: COLO4_31845, COLO4_26063, COLO4_14513, COLO4_14346, COLO4_05593
Mostly uncharacterized, incl. Protein of unknown function (DUF565), and F-box protein EID1-like: COLO4_35085, COLO4_27924, COLO4_24237, COLO4_24021, COLO4_21379, COLO4_20772, COLO4_20410, COLO4_20293, COLO4_18625, COLO4_16872, COLO4_16624, COLO4_11334, COLO4_07007, COLO4_07006, COLO4_04028, COLO4_04042
Mixed, incl. Cuticle development, and Methylesterase/Alpha-hydroxynitrile lyase: COLO4_35085, COLO4_20410, COLO4_18625, COLO4_11334, COLO4_04028
Mixed, incl. Protein of unknown function (DUF565), and F-box protein EID1-like: COLO4_27924, COLO4_21379, COLO4_20772, COLO4_16872, COLO4_16624, COLO4_07007, COLO4_07006
CTLA4 inhibitory signaling, and Protein phosphatase 2A regulatory subunit PR55: COLO4_38314, COLO4_36262, COLO4_34947, COLO4_30613, COLO4_30614, COLO4_30092, COLO4_29394, COLO4_26924, COLO4_25405, COLO4_24685, COLO4_24570, COLO4_24051, COLO4_23599, COLO4_21857, COLO4_21040, COLO4_13908, COLO4_12412, COLO4_09374, COLO4_08050, COLO4_08049, COLO4_07894, COLO4_07741, COLO4_03665
Mixed, incl. Etioplast envelope, and Senescence regulator: COLO4_35349, COLO4_34022, COLO4_32976, COLO4_26339, COLO4_18215
